Taurine and hypotaurine metabolism - Tepiditoga spiralis
KEGG pathway ocy00430
Organism: Tepiditoga spiralis (Prokaryotes > Bacteria > Thermotogota > Tepiditoga)
The steps and any description are KEGG's general ones. This genome's genes are matched to them by orthology.
Class: Metabolism > Metabolism of other amino acids

Phosphate acetyltransferase-acetate kinase pathway, acetyl-CoA => acetate (module M00579, complete in this genome):
1. Acetyl-CoA <=> Acetyl phosphate. Acetyl-CoA + Orthophosphate <=> CoA + Acetyl phosphate (R00230, EC 2.3.1.8). Catalysed by putative phosphotransacetylase: pduL (OSSY52_09670).
2. Acetyl phosphate <=> Acetate. ATP + Acetate <=> ADP + Acetyl phosphate (R00315, EC 2.7.2.1). Catalysed by acetate kinase: ackA_1 (OSSY52_00670), ackA_2 (OSSY52_01970).

Compounds on the reference map, across all species:
Pyruvate; Acetyl-CoA; L-Glutamate; 2-Oxoglutarate; Acetate; L-Alanine; Acetaldehyde; Sulfite; L-Cysteine; Acetyl phosphate; Taurine; L-Cysteate; Hypotaurine; Sulfoacetaldehyde; 3-Sulfino-L-alanine; Cysteamine; Taurocyamine; N-Phosphotaurocyamine; Taurocholate; 2-Hydroxyethanesulfonate; 5-L-Glutamyl-taurine; Aminoacetaldehyde; Sulfoacetate; Sulfoacetyl-CoA

Modules complete in this genome:
- Phosphate acetyltransferase-acetate kinase pathway, acetyl-CoA => acetate (M00579)

Related pathways:
- Cysteine and methionine metabolism; Cyanoamino acid metabolism; Glutathione metabolism; Pyruvate metabolism; Sulfur metabolism
